S-adenosylmethioninamine biosynthesis in Pseudothermotoga thermarum DSM 5069

Class: Amine and polyamine biosynthesis. Proteins placed by automatic annotation (unreviewed entries).

Sub-pathway: S-adenosylmethioninamine from S-adenosyl-L-methionine
Step 1 of 1: adenosylmethionine decarboxylase (EC 4.1.1.50). Genes: speH (Theth_0922, F7YYH9)
  S-adenosyl-L-methionine + H(+) = S-adenosyl 3-(methylsulfanyl)propylamine + CO2 [RHEA:15981]
